A KEGG organism pathway
Organism: Fretibacterium fastidiosum (Prokaryotes > Bacteria > Synergistota > Fretibacterium)
Genes are placed on KEGG's reference pathway by orthology. The organism may not use every step.
Only part of this genome's gene assignments is listed here.

## Reactions
- L-Leucine <=> 4-Methyl-2-oxopentanoate. L-Leucine + 2-Oxoglutarate <=> 4-Methyl-2-oxopentanoate + L-Glutamate (R01090, EC 2.6.1.42). Catalysed by branched-chain amino acid aminotransferase: SY1_18380.
- Enzyme N6-(dihydrolipoyl)lysine => Enzyme N6-(lipoyl)lysine. Enzyme N6-(dihydrolipoyl)lysine + NAD+ <=> Enzyme N6-(lipoyl)lysine + NADH + H+ (R07618, EC 1.8.1.4). Catalysed by dihydrolipoyl dehydrogenase: SY1_22540.
- (R)-Methylmalonyl-CoA <=> Succinyl-CoA (R00833, EC 5.4.99.2). Catalysed by methylmalonyl-CoA mutase: SY1_20260.
- L-Valine <=> 3-Methyl-2-oxobutanoic acid. L-Valine + 2-Oxoglutarate <=> 3-Methyl-2-oxobutanoic acid + L-Glutamate (R01214, EC 2.6.1.42). Catalysed by branched-chain amino acid aminotransferase: SY1_18380.
- L-Isoleucine <=> (S)-3-Methyl-2-oxopentanoic acid. L-Isoleucine + 2-Oxoglutarate <=> (S)-3-Methyl-2-oxopentanoic acid + L-Glutamate (R02199, EC 2.6.1.42). Catalysed by branched-chain amino acid aminotransferase: SY1_18380.

Name of this pathway: Valine, leucine and isoleucine degradation - Fretibacterium fastidiosum
KEGG pathway sbr00280
Class: Metabolism > Amino acid metabolism
